Pentose phosphate pathway in Anaerostipes caccae ERR171259
Subsystem of AGORA2 Anaerostipes caccae ERR171259, a genome-scale metabolic model of Anaerostipes caccae ERR171259, version 2.01. It holds 16 reactions and 56 genes.

reaction | equation | compartment | EC | gene rule | PMID
5DGLCNR: 5-dehydro-D-gluconate reductase | 5-Dehydro-D-gluconate + proton + Nicotinamide adenine dinucleotide phosphate - reduced ⇌ D-gluconate + Nicotinamide adenine dinucleotide phosphate | cytosol | 1.1.1.69 | ERR171259.contigs.RAST.CDS.1085 or ERR171259.contigs.RAST.CDS.3028 or ERR171259.contigs.RAST.CDS.1086 | -
DRBK: Deoxyribokinase | ATP + 2-deoxy-D-ribose → 2-deoxy-D-ribose 5-phosphate(2-) + ADP + proton | cytosol | 2.7.1.15 | ERR171259.contigs.RAST.CDS.814 or ERR171259.contigs.RAST.CDS.1187 or ERR171259.contigs.RAST.CDS.2397 or ERR171259.contigs.RAST.CDS.2611 or ERR171259.contigs.RAST.CDS.1886 | -
DRPAr: 2-Deoxy-D-ribose-5-phosphate acetaldehyde-lyase | 2-deoxy-D-ribose 5-phosphate(2-) ⇌ Acetaldehyde + Glyceraldehyde 3-phosphate | cytosol | 4.1.2.4 | ERR171259.contigs.RAST.CDS.2608 or ERR171259.contigs.RAST.CDS.2636 or ERR171259.contigs.RAST.CDS.1186 or ERR171259.contigs.RAST.CDS.3360 or ERR171259.contigs.RAST.CDS.1282 | -
EDA_R: 2-dehydro-3-deoxy-D-gluconate-6-phosphate | 2-Dehydro-3-deoxy-D-gluconate 6-phosphate ⇌ Glyceraldehyde 3-phosphate + Pyruvate | cytosol | 4.1.2.14 | (ERR171259.contigs.RAST.CDS.1088 or ERR171259.contigs.RAST.CDS.3030 or ERR171259.contigs.RAST.CDS.2837) and (ERR171259.contigs.RAST.CDS.2837 or ERR171259.contigs.RAST.CDS.3030 or ERR171259.contigs.RAST.CDS.1088) | -
TALA: Transaldolase | Glyceraldehyde 3-phosphate + Sedoheptulose 7-phosphate ⇌ D-Erythrose 4-phosphate + D-Fructose 6-phosphate | cytosol | 2.2.1.2 | ERR171259.contigs.RAST.CDS.2386 or ERR171259.contigs.RAST.CDS.1892 or ERR171259.contigs.RAST.CDS.439 or ERR171259.contigs.RAST.CDS.1401 or ERR171259.contigs.RAST.CDS.2688 or ERR171259.contigs.RAST.CDS.54 | -
FBA3: Sedoheptulose 1,7-bisphosphate D-glyceraldehyde-3-phosphate-lyase | Sedoheptulose 1,7-bisphosphate ⇌ Dihydroxyacetone phosphate + D-Erythrose 4-phosphate | cytosol | 4.1.2.13 | ERR171259.contigs.RAST.CDS.527 or ERR171259.contigs.RAST.CDS.2395 or ERR171259.contigs.RAST.CDS.1049 or ERR171259.contigs.RAST.CDS.2552 or ERR171259.contigs.RAST.CDS.916 or ERR171259.contigs.RAST.CDS.2394 or ERR171259.contigs.RAST.CDS.1565 or ERR171259.contigs.RAST.CDS.2560 or ERR171259.contigs.RAST.CDS.416 or ERR171259.contigs.RAST.CDS.1185 or ERR171259.contigs.RAST.CDS.2156 or ERR171259.contigs.RAST.CDS.1272 or ERR171259.contigs.RAST.CDS.1388 or ERR171259.contigs.RAST.CDS.1361 or ERR171259.contigs.RAST.CDS.228 | -
TKT2: Transketolase | D-Erythrose 4-phosphate + D-xylulose 5-phosphate(2-) ⇌ D-Fructose 6-phosphate + Glyceraldehyde 3-phosphate | cytosol | 2.2.1.1 | (ERR171259.contigs.RAST.CDS.2388 or ERR171259.contigs.RAST.CDS.1335) or (ERR171259.contigs.RAST.CDS.1334 or ERR171259.contigs.RAST.CDS.2387) | -
TKT1: Transketolase | alpha-D-Ribose 5-phosphate + D-xylulose 5-phosphate(2-) ⇌ Glyceraldehyde 3-phosphate + Sedoheptulose 7-phosphate | cytosol | 2.2.1.1 | (ERR171259.contigs.RAST.CDS.1335 or ERR171259.contigs.RAST.CDS.2388) or (ERR171259.contigs.RAST.CDS.2387 or ERR171259.contigs.RAST.CDS.1334) | -
PFK_3: ATPSedoheptulose 7-phosphate 1-phosphotransferase | ATP + Sedoheptulose 7-phosphate → ADP + proton + Sedoheptulose 1,7-bisphosphate | cytosol | 2.7.1.11 | ERR171259.contigs.RAST.CDS.596 | -
r0570: 2-Deoxy-D-Ribose 1-Phosphate 1, 5-Phosphomutase Ec:5.4.2.7 | 2-Deoxy-D-ribose 1-phosphate ⇌ 2-deoxy-D-ribose 5-phosphate(2-) | cytosol | 5.4.2.7 | ERR171259.contigs.RAST.CDS.1823 | -
PPM: Phosphopentomutase | alpha-D-Ribose 1-phosphate ⇌ alpha-D-Ribose 5-phosphate | cytosol | 5.4.2.-, 5.4.2.2, 5.4.2.7 | ERR171259.contigs.RAST.CDS.1823 | -
PRPPS: Phosphoribosylpyrophosphate Synthetase | ATP + alpha-D-Ribose 5-phosphate ⇌ AMP + proton + 5-Phospho-alpha-D-ribose 1-diphosphate | cytosol | 2.7.6.1 | ERR171259.contigs.RAST.CDS.639 | -
RPI: Ribose-5-Phosphate Isomerase | alpha-D-Ribose 5-phosphate ⇌ D-ribulose 5-phosphate(2-) | cytosol | 5.3.1.6 | ERR171259.contigs.RAST.CDS.3163 or ERR171259.contigs.RAST.CDS.1133 or ERR171259.contigs.RAST.CDS.222 | -
RPE: Ribulose 5-Phosphate 3-Epimerase | D-ribulose 5-phosphate(2-) ⇌ D-xylulose 5-phosphate(2-) | cytosol | 5.1.3.1 | ERR171259.contigs.RAST.CDS.1566 or ERR171259.contigs.RAST.CDS.433 or ERR171259.contigs.RAST.CDS.1290 or ERR171259.contigs.RAST.CDS.3341 or ERR171259.contigs.RAST.CDS.2425 or ERR171259.contigs.RAST.CDS.174 | -
RBK: Ribokinase | ATP + D-ribose → ADP + proton + alpha-D-Ribose 5-phosphate | cytosol | 2.7.1.15 | ERR171259.contigs.RAST.CDS.1886 or ERR171259.contigs.RAST.CDS.2397 or ERR171259.contigs.RAST.CDS.2611 or ERR171259.contigs.RAST.CDS.814 or ERR171259.contigs.RAST.CDS.1187 | -
XYLK: Xylulokinase | ATP + D-xylulose → ADP + proton + D-xylulose 5-phosphate(2-) | cytosol | 2.7.1.17 | ERR171259.contigs.RAST.CDS.3127 or ERR171259.contigs.RAST.CDS.426 or ERR171259.contigs.RAST.CDS.2882 | -